# Novobiocin biosynthesis - Chryseobacterium taihuense
KEGG pathway ctai00401
Organism: Chryseobacterium taihuense (Prokaryotes > Bacteria > Bacteroidota > Chryseobacterium)
Projected from a reference pathway through KEGG orthologs, so not all of it need apply to this organism.
Only part of this genome's gene assignments is listed here.
Class: Metabolism > Biosynthesis of other secondary metabolites

## Reactions
* L-Tyrosine <=> 3-(4-Hydroxyphenyl)pyruvate. L-Tyrosine + 2-Oxoglutarate <=> 3-(4-Hydroxyphenyl)pyruvate + L-Glutamate (R00734, EC 2.6.1.1, 2.6.1.9). Catalysed by aspartate aminotransferase: NCTC12078_00653, NCTC12078_00700, aspC (NCTC12078_03242); histidinol-phosphate aminotransferase: hisC (NCTC12078_00672).
* Prephenate => 3-(4-Hydroxyphenyl)pyruvate. Prephenate + NAD+ <=> 3-(4-Hydroxyphenyl)pyruvate + CO2 + NADH + H+ (R01728, EC 1.3.1.12). Catalysed by prephenate dehydrogenase: tyrC (NCTC12078_03487).
